Organism: Ruminococcus callidus ATCC 27760. Proteins placed by automatic annotation (unreviewed entries).

Sub-pathway: malonyl-CoA from acetyl-CoA
Step 1 of 1: biotin carboxylase (EC 6.3.4.14). Genes: RUMCAL_02190 (U2KNX1)
  N(6)-biotinyl-L-lysyl-[protein] + hydrogencarbonate + ATP = N(6)-carboxybiotinyl-L-lysyl-[protein] + ADP + phosphate + H(+) [RHEA:13501]
Step 1 of 1: acetyl-CoA carboxytransferase (EC 2.1.3.15). Genes: accD (RUMCAL_02189, U2LWA5), accA (RUMCAL_02188, U2M347)
  N(6)-carboxybiotinyl-L-lysyl-[protein] + acetyl-CoA = N(6)-biotinyl-L-lysyl-[protein] + malonyl-CoA [RHEA:54728]

Pathway: malonyl-CoA biosynthesis (lipid metabolism) in Ruminococcus callidus ATCC 27760.
